Purine metabolism - Chitinophaga pendula
KEGG pathway chf00230
Organism: Chitinophaga pendula (Prokaryotes > Bacteria > Bacteroidota > Chitinophaga)
Derived from the reference map by orthology, which does not show that the pathway is active here.
Only part of this genome's gene assignments is listed here.
Class: Metabolism > Nucleotide metabolism

## Guanine ribonucleotide biosynthesis, IMP => GDP,GTP (module M00050, complete in this genome)
Step 1: IMP => Xanthosine 5'-phosphate. IMP + NAD+ + H2O <=> Xanthosine 5'-phosphate + NADH + H+ (R01130, EC 1.1.1.205). Catalysed by IMP dehydrogenase: guaB (KTO58_00345).
Step 2: Xanthosine 5'-phosphate => GMP. ATP + Xanthosine 5'-phosphate + Ammonia <=> AMP + Diphosphate + GMP (R01230, EC 6.3.5.2). Catalysed by GMP synthase (glutamine-hydrolysing): guaA (KTO58_00920). Alternatively: ATP + Xanthosine 5'-phosphate + L-Glutamine + H2O <=> AMP + Diphosphate + GMP + L-Glutamate (R01231, EC 6.3.5.2). Catalysed by GMP synthase (glutamine-hydrolysing): guaA.
Step 3: GMP <=> GDP. ATP + GMP <=> ADP + GDP (R00332, EC 2.7.4.8). Catalysed by guanylate kinase: gmk (KTO58_22465).
Step 4: GDP <=> GTP. ATP + GDP <=> ADP + GTP (R00330, EC 2.7.4.6). Catalysed by nucleoside-diphosphate kinase: KTO58_10280.

## Adenine ribonucleotide biosynthesis, IMP => ADP,ATP (module M00049, complete in this genome)
Step 1: IMP => N6-(1,2-Dicarboxyethyl)-AMP. GTP + IMP + L-Aspartate <=> GDP + Orthophosphate + N6-(1,2-Dicarboxyethyl)-AMP (R01135, EC 6.3.4.4). Catalysed by adenylosuccinate synthase: KTO58_28465.
Step 2: N6-(1,2-Dicarboxyethyl)-AMP => AMP. N6-(1,2-Dicarboxyethyl)-AMP <=> Fumarate + AMP (R01083, EC 4.3.2.2). Catalysed by adenylosuccinate lyase: purB (KTO58_09810).
Step 3: AMP <=> ADP. ATP + AMP <=> 2 ADP (R00127, EC 2.7.4.3). Catalysed by adenylate kinase: KTO58_23395.
Step 4: ADP <=> ATP. ATP + NDP <=> ADP + Nucleoside triphosphate (R00331, EC 2.7.4.6). Catalysed by nucleoside-diphosphate kinase: KTO58_10280.

## Deoxyribonucleotide biosynthesis, ADP/GDP/CDP/UDP => dATP/dGTP/dCTP/dUTP (module M00053, complete in this genome)
Step 1: ADP => dADP. dADP + Thioredoxin disulfide + H2O <=> Thioredoxin + ADP (R02017, EC 1.17.4.1). Catalysed by ribonucleoside-diphosphate reductase alpha chain: KTO58_17005, KTO58_26010; ribonucleoside-diphosphate reductase beta chain: KTO58_17000.
Step 2: dADP <=> dATP. ATP + dADP <=> ADP + dATP (R01137, EC 2.7.4.6). Catalysed by nucleoside-diphosphate kinase: KTO58_10280.
Step 3: New starting compound: GDP => dGDP. dGDP + Thioredoxin disulfide + H2O <=> GDP + Thioredoxin (R02019, EC 1.17.4.1). Catalysed by ribonucleoside-diphosphate reductase alpha chain: KTO58_17005, KTO58_26010; ribonucleoside-diphosphate reductase beta chain: KTO58_17000.
Step 4: dGDP <=> dGTP. ATP + dGDP <=> ADP + dGTP (R01857, EC 2.7.4.6). Catalysed by nucleoside-diphosphate kinase: KTO58_10280.
Step 5: New starting compound: CDP => dCDP. dCDP + Thioredoxin disulfide + H2O <=> Thioredoxin + CDP (R02024, EC 1.17.4.1). Catalysed by ribonucleoside-diphosphate reductase alpha chain: KTO58_17005, KTO58_26010; ribonucleoside-diphosphate reductase beta chain: KTO58_17000.
Step 6: dCDP => dCTP. ATP + dCDP <=> ADP + dCTP (R02326, EC 2.7.4.6). Catalysed by nucleoside-diphosphate kinase: KTO58_10280.
Step 7: New starting compound: UDP => dUDP. dUDP + Thioredoxin disulfide + H2O <=> Thioredoxin + UDP (R02018, EC 1.17.4.1). Catalysed by ribonucleoside-diphosphate reductase alpha chain: KTO58_17005, KTO58_26010; ribonucleoside-diphosphate reductase beta chain: KTO58_17000.
Step 8: dUDP => dUTP. ATP + dUDP <=> ADP + dUTP (R02331, EC 2.7.4.6). Catalysed by nucleoside-diphosphate kinase: KTO58_10280.

## De novo purine biosynthesis, PRPP + glutamine => IMP (module M00048, partly present)
Step 1: 5-Phospho-alpha-D-ribose 1-diphosphate + L-Glutamine => 5-Phosphoribosylamine. 5-Phosphoribosylamine + Diphosphate + L-Glutamate <=> L-Glutamine + 5-Phospho-alpha-D-ribose 1-diphosphate + H2O (R01072, EC 2.4.2.14). Catalysed by amidophosphoribosyltransferase: KTO58_24330.
Step 2: 5-Phosphoribosylamine => 5'-Phosphoribosylglycinamide. ATP + 5-Phosphoribosylamine + Glycine <=> ADP + Orthophosphate + 5'-Phosphoribosylglycinamide (R04144, EC 6.3.4.13). Catalysed by phosphoribosylamine---glycine ligase: purD (KTO58_26625).
Step 3: 5'-Phosphoribosylglycinamide => 5'-Phosphoribosyl-N-formylglycinamide. 10-Formyltetrahydrofolate + 5'-Phosphoribosylglycinamide <=> Tetrahydrofolate + 5'-Phosphoribosyl-N-formylglycinamide (R04325, EC 2.1.2.2). Catalysed by phosphoribosylglycinamide formyltransferase 1: purN (KTO58_25130).
Step 4: 5'-Phosphoribosyl-N-formylglycinamide => 2-(Formamido)-N1-(5'-phosphoribosyl)acetamidine. ATP + 5'-Phosphoribosyl-N-formylglycinamide + L-Glutamine + H2O <=> ADP + Orthophosphate + 2-(Formamido)-N1-(5'-phosphoribosyl)acetamidine + L-Glutamate (R04463, EC 6.3.5.3). Catalysed by phosphoribosylformylglycinamidine synthase subunit PurS: purS (KTO58_00390); phosphoribosylformylglycinamidine synthase subunit PurQ / glutaminase: purQ (KTO58_28520); phosphoribosylformylglycinamidine synthase subunit PurL: purL (KTO58_18360).
Step 5: 2-(Formamido)-N1-(5'-phosphoribosyl)acetamidine => Aminoimidazole ribotide. ATP + 2-(Formamido)-N1-(5'-phosphoribosyl)acetamidine <=> ADP + Orthophosphate + Aminoimidazole ribotide (R04208, EC 6.3.3.1). Catalysed by phosphoribosylformylglycinamidine cyclo-ligase: KTO58_02325.
Step 6: Aminoimidazole ribotide => 5-Carboxyamino-1-(5-phospho-D-ribosyl)imidazole. Reaction R07404.
Step 7: 5-Carboxyamino-1-(5-phospho-D-ribosyl)imidazole <=> 1-(5-Phospho-D-ribosyl)-5-amino-4-imidazolecarboxylate (R07405, EC 5.4.99.18). Catalysed by 5-(carboxyamino)imidazole ribonucleotide mutase: purE (KTO58_06115).
Step 8: 1-(5-Phospho-D-ribosyl)-5-amino-4-imidazolecarboxylate <=> 1-(5'-Phosphoribosyl)-5-amino-4-(N-succinocarboxamide)-imidazole. ATP + 1-(5-Phospho-D-ribosyl)-5-amino-4-imidazolecarboxylate + L-Aspartate <=> ADP + Orthophosphate + 1-(5'-Phosphoribosyl)-5-amino-4-(N-succinocarboxamide)-imidazole (R04591, EC 6.3.2.6). Catalysed by phosphoribosylaminoimidazole-succinocarboxamide synthase: KTO58_10485.
Step 9: 1-(5'-Phosphoribosyl)-5-amino-4-(N-succinocarboxamide)-imidazole <=> 1-(5'-Phosphoribosyl)-5-amino-4-imidazolecarboxamide. 1-(5'-Phosphoribosyl)-5-amino-4-(N-succinocarboxamide)-imidazole <=> Fumarate + 1-(5'-Phosphoribosyl)-5-amino-4-imidazolecarboxamide (R04559, EC 4.3.2.2). Catalysed by adenylosuccinate lyase: purB.
Step 10: 1-(5'-Phosphoribosyl)-5-amino-4-imidazolecarboxamide => 1-(5'-Phosphoribosyl)-5-formamido-4-imidazolecarboxamide. 10-Formyltetrahydrofolate + 1-(5'-Phosphoribosyl)-5-amino-4-imidazolecarboxamide <=> Tetrahydrofolate + 1-(5'-Phosphoribosyl)-5-formamido-4-imidazolecarboxamide (R04560, EC 2.1.2.3). Catalysed by phosphoribosylaminoimidazolecarboxamide formyltransferase / IMP cyclohydrolase: purH (KTO58_22830).
Step 11: 1-(5'-Phosphoribosyl)-5-formamido-4-imidazolecarboxamide <=> IMP. IMP + H2O <=> 1-(5'-Phosphoribosyl)-5-formamido-4-imidazolecarboxamide (R01127, EC 3.5.4.10). Catalysed by phosphoribosylaminoimidazolecarboxamide formyltransferase / IMP cyclohydrolase: purH.

## Guanine ribonucleotide degradation, GMP => Urate (module M00959, partly present)
Step 1: GMP => Guanosine. GMP + H2O <=> Guanosine + Orthophosphate (R01227, EC 3.1.3.5). Catalysed by 5'-nucleotidase: KTO58_26335; 5'/3'-nucleotidase: surE (KTO58_28420).
Step 2: Guanosine <=> Guanine. Guanosine + Orthophosphate <=> Guanine + alpha-D-Ribose 1-phosphate (R02147, EC 2.4.2.1). Catalysed by purine-nucleoside phosphorylase: KTO58_01750, KTO58_27205.
Step 3: Guanine => Xanthine. Guanine + H2O <=> Xanthine + Ammonia (R01676, EC 3.5.4.3). Catalysed by guanine deaminase: KTO58_06065.
Step 4: Xanthine => Urate. Reaction R02103 or R02107.

## Further reactions
* IMP => Inosine. IMP + H2O <=> Inosine + Orthophosphate (R01126, EC 3.1.3.5). Catalysed by 5'-nucleotidase: KTO58_26335; 5'/3'-nucleotidase: surE.
* AMP => Adenosine. AMP + H2O <=> Adenosine + Orthophosphate (R00183, EC 3.1.3.5). Catalysed by 5'-nucleotidase: KTO58_26335; 5'/3'-nucleotidase: surE.
* Inosine <=> Hypoxanthine. Inosine + Orthophosphate <=> Hypoxanthine + alpha-D-Ribose 1-phosphate (R01863, EC 2.4.2.1). Catalysed by purine-nucleoside phosphorylase: KTO58_01750, KTO58_27205.
* D-Ribose 5-phosphate => 5-Phospho-alpha-D-ribose 1-diphosphate. ATP + D-Ribose 5-phosphate <=> AMP + 5-Phospho-alpha-D-ribose 1-diphosphate (R01049, EC 2.7.6.1). Catalysed by ribose-phosphate pyrophosphokinase: KTO58_19390.
* AMP => Adenine. AMP + H2O <=> Adenine + D-Ribose 5-phosphate (R00182, EC 3.2.2.4). Catalysed by AMP nucleosidase: KTO58_19420.
* Adenine => Hypoxanthine. Adenine + H2O <=> Hypoxanthine + Ammonia (R01244, EC 3.5.4.2). Catalysed by adenine deaminase: ade (KTO58_21455).
* Hypoxanthine => IMP. IMP + Diphosphate <=> Hypoxanthine + 5-Phospho-alpha-D-ribose 1-diphosphate (R01132, EC 2.4.2.8). Catalysed by hypoxanthine phosphoribosyltransferase: hpt (KTO58_00555).
* Adenine <=> Deoxyadenosine. Deoxyadenosine + Orthophosphate <=> Adenine + 2-Deoxy-D-ribose 1-phosphate (R02557, EC 2.4.2.1). Catalysed by purine-nucleoside phosphorylase: KTO58_01750, KTO58_27205.
* Deoxyadenosine => dAMP. ATP + Deoxyadenosine <=> ADP + dAMP (R02089, EC 2.7.1.76). Catalysed by deoxyadenosine/deoxycytidine kinase: KTO58_00775.
* dAMP <=> dADP. ATP + dAMP <=> ADP + dADP (R01547, EC 2.7.4.3). Catalysed by adenylate kinase: KTO58_23395.
* dAMP <=> Deoxyadenosine. dAMP + H2O <=> Deoxyadenosine + Orthophosphate (R02088, EC 3.1.3.5). Catalysed by 5'-nucleotidase: KTO58_26335; 5'/3'-nucleotidase: surE.
* Deoxyinosine <=> Hypoxanthine. Deoxyinosine + Orthophosphate <=> Hypoxanthine + 2-Deoxy-D-ribose 1-phosphate (R02748, EC 2.4.2.1). Catalysed by purine-nucleoside phosphorylase: KTO58_01750, KTO58_27205.
* Adenosine <=> Adenine. Adenosine + Orthophosphate <=> Adenine + alpha-D-Ribose 1-phosphate (R01561, EC 2.4.2.1). Catalysed by purine-nucleoside phosphorylase: KTO58_01750, KTO58_27205.
* Xanthine => Xanthosine 5'-phosphate. Xanthosine 5'-phosphate + Diphosphate <=> Xanthine + 5-Phospho-alpha-D-ribose 1-diphosphate (R02142, EC 2.4.2.8). Catalysed by hypoxanthine phosphoribosyltransferase: hpt.
* Xanthosine 5'-phosphate => Xanthosine. Xanthosine 5'-phosphate + H2O <=> Xanthosine + Orthophosphate (R02719, EC 3.1.3.5). Catalysed by 5'-nucleotidase: KTO58_26335; 5'/3'-nucleotidase: surE.
* Xanthosine <=> Xanthine. Xanthosine + Orthophosphate <=> Xanthine + alpha-D-Ribose 1-phosphate (R02297, EC 2.4.2.1). Catalysed by purine-nucleoside phosphorylase: KTO58_01750, KTO58_27205.
* Urea => HCO3- + Ammonia. Urea + 2 H2O <=> HCO3- + 2 Ammonia (R13420, EC 3.5.1.5). Catalysed by urease subunit alpha: ureC (KTO58_08790); urease subunit beta: ureB (KTO58_08785); urease subunit gamma: ureA (KTO58_08780).
* Guanine => GMP. GMP + Diphosphate <=> Guanine + 5-Phospho-alpha-D-ribose 1-diphosphate (R01229, EC 2.4.2.8). Catalysed by hypoxanthine phosphoribosyltransferase: hpt.
* dGTP => dGMP. dGTP + H2O <=> dGMP + Diphosphate (R01855, EC 3.6.1.-). Catalysed by XTP/dITP diphosphohydrolase: rdgB (KTO58_18740).
* dGMP <=> Deoxyguanosine. dGMP + H2O <=> Deoxyguanosine + Orthophosphate (R01968, EC 3.1.3.5). Catalysed by 5'-nucleotidase: KTO58_26335; 5'/3'-nucleotidase: surE.
* dGMP <=> dGDP. ATP + dGMP <=> ADP + dGDP (R02090, EC 2.7.4.8). Catalysed by guanylate kinase: gmk.
* N6-Succino-2-amino-2'-deoxyadenylate => dZMP. N6-Succino-2-amino-2'-deoxyadenylate <=> dZMP + Fumarate (R12851, EC 4.3.2.2). Catalysed by adenylosuccinate lyase: purB.
* dZMP => dZDP. dZMP + ATP <=> dZDP + ADP (R12852, EC 2.7.4.8). Catalysed by guanylate kinase: gmk.
* dZDP => dZTP. dZDP + ATP <=> dZTP + ADP (R12853, EC 2.7.4.6). Catalysed by nucleoside-diphosphate kinase: KTO58_10280.
* Deoxyguanosine <=> Guanine. Deoxyguanosine + Orthophosphate <=> Guanine + 2-Deoxy-D-ribose 1-phosphate (R01969, EC 2.4.2.1). Catalysed by purine-nucleoside phosphorylase: KTO58_01750, KTO58_27205.
* GTP => Guanosine 3'-diphosphate 5'-triphosphate. ATP + GTP <=> AMP + Guanosine 3'-diphosphate 5'-triphosphate (R00429, EC 2.7.6.5). Catalysed by GTP diphosphokinase / guanosine-3',5'-bis(diphosphate) 3'-diphosphatase: KTO58_28460.
* Guanosine 3'-diphosphate 5'-triphosphate <=> Guanosine 3',5'-bis(diphosphate). Guanosine 3'-diphosphate 5'-triphosphate + H2O <=> Guanosine 3',5'-bis(diphosphate) + Orthophosphate (R03409, EC 3.6.1.11, 3.6.1.40). Catalysed by exopolyphosphatase / guanosine-5'-triphosphate,3'-diphosphate pyrophosphatase: KTO58_08440.
* Guanosine 3',5'-bis(diphosphate) <=> GDP. Guanosine 3',5'-bis(diphosphate) + H2O <=> GDP + Diphosphate (R00336, EC 3.1.7.2). Catalysed by GTP diphosphokinase / guanosine-3',5'-bis(diphosphate) 3'-diphosphatase: KTO58_28460.
* IDP <=> ITP. ATP + IDP <=> ADP + ITP (R00722, EC 2.7.4.6). Catalysed by nucleoside-diphosphate kinase: KTO58_10280.
* ITP => IMP. ITP + H2O <=> IMP + Diphosphate (R00720, EC 3.6.1.66). Catalysed by XTP/dITP diphosphohydrolase: rdgB.
* ADP-ribose => D-Ribose 5-phosphate. ADP-ribose + H2O <=> AMP + D-Ribose 5-phosphate (R01054, EC 3.6.1.13, 3.6.1.-). Catalysed by ADP-ribose diphosphatase: KTO58_06370.
* alpha-D-Ribose 1-phosphate <=> D-Ribose 5-phosphate (R01057, EC 5.4.2.2). Catalysed by phosphoglucomutase: KTO58_14485.
* XTP => Xanthosine 5'-phosphate. XTP + H2O <=> Xanthosine 5'-phosphate + Diphosphate (R02720, EC 3.6.1.66). Catalysed by XTP/dITP diphosphohydrolase: rdgB.
* dIDP <=> dITP. ATP + dIDP <=> ADP + dITP (R03530, EC 2.7.4.6). Catalysed by nucleoside-diphosphate kinase: KTO58_10280.
* dITP => 2'-Deoxyinosine 5'-phosphate. dITP + H2O <=> 2'-Deoxyinosine 5'-phosphate + Diphosphate (R03531, EC 3.6.1.66). Catalysed by XTP/dITP diphosphohydrolase: rdgB.
* 3'-AMP => Adenosine. 3'-AMP + H2O <=> Adenosine + Orthophosphate (R01562, EC 3.1.3.6). Catalysed by 5'/3'-nucleotidase: surE.
* Guanosine 3'-phosphate => Guanosine. Guanosine 3'-phosphate + H2O <=> Guanosine + Orthophosphate (R02148, EC 3.1.3.6). Catalysed by 5'/3'-nucleotidase: surE.
* Sulfate => Adenylyl sulfate. ATP + Sulfate <=> Diphosphate + Adenylyl sulfate (R00529, EC 2.7.7.4). Catalysed by sulfate adenylyltransferase subunit 1: KTO58_16705; sulfate adenylyltransferase subunit 2: cysD (KTO58_16700).

## Modules complete in this genome
* Adenine ribonucleotide biosynthesis, IMP => ADP,ATP (M00049)
* Guanine ribonucleotide biosynthesis, IMP => GDP,GTP (M00050)
* Deoxyribonucleotide biosynthesis, ADP/GDP/CDP/UDP => dATP/dGTP/dCTP/dUTP (M00053)
* PRPP biosynthesis, ribose-5P => PRPP (M00005)
